Transport of Mature mRNAs Derived from Intronless Transcripts

Organism: Bos taurus
Source: Reactome R-BTA-159234; GO: mRNA export from nucleus (GO:0006406)

Inferred computationally, by protein orthology, from the curated human pathway; names of forms and residue numbers follow that pathway's proteins.

Part of: Transport of Mature Transcript to Cytoplasm
Sub-pathways:
- Transport of Mature mRNA Derived from an Intronless Transcript
- Transport of the SLBP independent Mature mRNA
- Transport of the SLBP Dependant Mature mRNA

Members (sub-pathways included) (41): AAAS, ALYREF, CPSF1, CPSF2, CPSF3, CPSF4, E1BKM0, EIF4E, NCBP1, NCBP2, NDC1, NUP107, NUP133, NUP153, NUP155, NUP160, NUP188, NUP205, NUP210, NUP214, NUP35, NUP37, NUP42, NUP43, NUP50, NUP54, NUP58, NUP62, NUP85, NUP88, NUP93, NUP98, NXF1, POM121C, RAE1, RANBP2, SEC13, SEH1L, SLBP, SYMPK, WDR33